A KEGG organism pathway
Organism: Basfia succiniciproducens (Prokaryotes > Bacteria > other Gammaproteobacteria > Basfia)
Derived from the reference map by orthology, which does not show that the pathway is active here.

Reactions:
- Cyclohexane-1-carboxylate => trans-4-Hydroxycyclohexanecarboxylate. Cyclohexane-1-carboxylate + 2 Reduced ferredoxin + Oxygen + 2 H+ <=> trans-4-Hydroxycyclohexanecarboxylate + 2 Oxidized ferredoxin + H2O (R13327, EC 1.14.15.40). Catalysed by ferredoxin, 2Fe-2S: A4G13_05920.
- 2-Carboxy-2,5-dihydro-5-oxofuran-2-acetate <=> 2-Oxo-2,3-dihydrofuran-5-acetate. 2-Carboxy-2,5-dihydro-5-oxofuran-2-acetate <=> 2-Oxo-2,3-dihydrofuran-5-acetate + CO2 (R03470, EC 4.1.1.44). Catalysed by 4-carboxymuconolactone decarboxylase: A4G13_07830, A4G13_09415.
- Glutaconyl-1-CoA => Crotonoyl-CoA. Glutaconyl-1-CoA <=> Crotonoyl-CoA + CO2 (R03028, EC 1.3.8.6, 7.2.4.5). Catalysed by carboxybiotin decarboxylase: A4G13_09000.

The pathway described above: Benzoate degradation - Basfia succiniciproducens
KEGG pathway bsun00362
Class: Metabolism > Xenobiotics biodegradation and metabolism
